Methylglyoxal degradation in Rosellinia necatrix

Class: Secondary metabolite metabolism. Proteins placed by automatic annotation (unreviewed entries).

Sub-pathway: (R)-lactate from methylglyoxal
Step 1 of 2: lactoylglutathione lyase (EC 4.4.1.5). Genes: SAMD00023353_2500080 (A0A1W2TG84)
  (R)-S-lactoylglutathione = methylglyoxal + glutathione [RHEA:19069]
Step 2 of 2: hydroxyacylglutathione hydrolase (EC 3.1.2.6). Genes: SAMD00023353_0901960 (A0A1W2TLG1)
  an S-(2-hydroxyacyl)glutathione + H2O = a 2-hydroxy carboxylate + glutathione + H(+) [RHEA:21864]
